Organism: Brassica oleracea
Source: MapMan bin assignment (PLAZA 5.0)

Genes assigned to this bin (1):
- BolC6t40113H

MapMan bin: RNA processing > RNA surveillance > exosome complex > associated co-factor activities > SUPERKILLER (SKI) regulation complex > component SKI3
Identifier: 16.4.1.2.6.2
Parent bin: RNA processing > RNA surveillance > exosome complex > associated co-factor activities > SUPERKILLER (SKI) regulation complex
